# RNA processing > organelle machinery > RNA modification > C-to-U RNA editing > PPR-type RNA editing factor activities

Organism: Hordeum vulgare
Source: MapMan bin assignment (PLAZA 5.0)

RNA processing > organelle machinery > RNA modification > C-to-U RNA editing > PPR-type RNA editing factor activities > RNA editing factor (SLO1) (1):
Horvu_MOREX_7H01G557600

RNA processing > organelle machinery > RNA modification > C-to-U RNA editing > PPR-type RNA editing factor activities > RNA editing factor (MEF12) (1):
- Horvu_MOREX_3H01G091300

RNA processing > organelle machinery > RNA modification > C-to-U RNA editing > PPR-type RNA editing factor activities > RNA editing factor (MEF13) (1):
- Horvu_MOREX_1H01G332100

RNA processing > organelle machinery > RNA modification > C-to-U RNA editing > PPR-type RNA editing factor activities > RNA editing factor (MEF14) (1):
- Horvu_MOREX_4H01G224800

RNA processing > organelle machinery > RNA modification > C-to-U RNA editing > PPR-type RNA editing factor activities > RNA editing factor (MEF18) (1):
Horvu_MOREX_5H01G564500

RNA processing > organelle machinery > RNA modification > C-to-U RNA editing > PPR-type RNA editing factor activities > RNA editing factor (MEF21) (1):
Horvu_MOREX_1H01G476500

RNA processing > organelle machinery > RNA modification > C-to-U RNA editing > PPR-type RNA editing factor activities > RNA editing factor (DYW2) (2):
- Horvu_MOREX_3H01G420100
- Horvu_MOREX_1H01G610300

RNA processing > organelle machinery > RNA modification > C-to-U RNA editing > PPR-type RNA editing factor activities > RNA editing factor (SLO2) (1):
- Horvu_MOREX_2H01G456200

RNA processing > organelle machinery > RNA modification > C-to-U RNA editing > PPR-type RNA editing factor activities > RNA editing factor (POCO) (1):
- Horvu_MOREX_3H01G260100

RNA processing > organelle machinery > RNA modification > C-to-U RNA editing > PPR-type RNA editing factor activities > RNA editing factor (MEF37) (1):
- Horvu_MOREX_1H01G234500

RNA processing > organelle machinery > RNA modification > C-to-U RNA editing > PPR-type RNA editing factor activities > RNA editing factor (MEF29) (1):
Horvu_MOREX_7H01G169400

RNA processing > organelle machinery > RNA modification > C-to-U RNA editing > PPR-type RNA editing factor activities > RNA editing factor (REME1) (1):
- Horvu_MOREX_7H01G307400

RNA processing > organelle machinery > RNA modification > C-to-U RNA editing > PPR-type RNA editing factor activities > RNA editing factor (REME2/PGL1) (1):
- Horvu_MOREX_7H01G707600

RNA processing > organelle machinery > RNA modification > C-to-U RNA editing > PPR-type RNA editing factor activities > RNA editing factor (MEF35) (1):
Horvu_MOREX_1H01G407700

RNA processing > organelle machinery > RNA modification > C-to-U RNA editing > PPR-type RNA editing factor activities > RNA editing factor (OTP72) (2):
Horvu_MOREX_3H01G675500, Horvu_MOREX_5H01G710800

RNA processing > organelle machinery > RNA modification > C-to-U RNA editing > PPR-type RNA editing factor activities > RNA editing factor (OTP71) (1):
Horvu_MOREX_3H01G519300

RNA processing > organelle machinery > RNA modification > C-to-U RNA editing > PPR-type RNA editing factor activities > RNA editing factor (OTP87) (1):
- Horvu_MOREX_5H01G379000

RNA processing > organelle machinery > RNA modification > C-to-U RNA editing > PPR-type RNA editing factor activities > RNA editing factor (MEF32) (1):
- Horvu_MOREX_1H01G400300

RNA processing > organelle machinery > RNA modification > C-to-U RNA editing > PPR-type RNA editing factor activities > RNA editing factor (MEF1) (1):
Horvu_MOREX_3H01G344400

RNA processing > organelle machinery > RNA modification > C-to-U RNA editing > PPR-type RNA editing factor activities > RNA editing factor (MEF25) (1):
- Horvu_MOREX_1H01G330300

RNA processing > organelle machinery > RNA modification > C-to-U RNA editing > PPR-type RNA editing factor activities > RNA editing factor (SLG1) (1):
- Horvu_MOREX_2H01G460900

RNA processing > organelle machinery > RNA modification > C-to-U RNA editing > PPR-type RNA editing factor activities > RNA editing factor (DYW7) (1):
Horvu_MOREX_7H01G175900

RNA processing > organelle machinery > RNA modification > C-to-U RNA editing > PPR-type RNA editing factor activities > RNA editing factor (DEK36) (1):
Horvu_MOREX_5H01G596300

RNA processing > organelle machinery > RNA modification > C-to-U RNA editing > PPR-type RNA editing factor activities > RNA editing factor (GRS1/EMP9) (1):
- Horvu_MOREX_2H01G132600

RNA processing > organelle machinery > RNA modification > C-to-U RNA editing > PPR-type RNA editing factor activities > RNA editing factor (SLO4) (1):
Horvu_MOREX_2H01G510000

RNA processing > organelle machinery > RNA modification > C-to-U RNA editing > PPR-type RNA editing factor activities > RNA editing factor (SEL1/PDM1) (1):
Horvu_MOREX_5H01G060000

RNA processing > organelle machinery > RNA modification > C-to-U RNA editing > PPR-type RNA editing factor activities > RNA editing factor (CLB19) (1):
- Horvu_MOREX_6H01G499600

RNA processing > organelle machinery > RNA modification > C-to-U RNA editing > PPR-type RNA editing factor activities > RNA editing factor (ECB2/VAC1) (1):
Horvu_MOREX_1H01G586600

RNA processing > organelle machinery > RNA modification > C-to-U RNA editing > PPR-type RNA editing factor activities > RNA editing factor (AEF1) (1):
Horvu_MOREX_2H01G621500

RNA processing > organelle machinery > RNA modification > C-to-U RNA editing > PPR-type RNA editing factor activities > RNA editing factor (CRR21) (1):
- Horvu_MOREX_3H01G314300

RNA processing > organelle machinery > RNA modification > C-to-U RNA editing > PPR-type RNA editing factor activities > RNA editing factor (CRR22) (1):
- Horvu_MOREX_7H01G060800

RNA processing > organelle machinery > RNA modification > C-to-U RNA editing > PPR-type RNA editing factor activities > RNA editing factor (CRR28) (1):
- Horvu_MOREX_5H01G678700

RNA processing > organelle machinery > RNA modification > C-to-U RNA editing > PPR-type RNA editing factor activities > RNA editing factor (ELI1) (1):
Horvu_MOREX_2H01G379300

RNA processing > organelle machinery > RNA modification > C-to-U RNA editing > PPR-type RNA editing factor activities > RNA editing factor (OTP81) (1):
Horvu_MOREX_3H01G150500

RNA processing > organelle machinery > RNA modification > C-to-U RNA editing > PPR-type RNA editing factor activities > RNA editing factor (MEF7) (1):
Horvu_MOREX_3H01G306100

RNA processing > organelle machinery > RNA modification > C-to-U RNA editing > PPR-type RNA editing factor activities > RNA editing factor (OTP85) (1):
Horvu_MOREX_5H01G619500

RNA processing > organelle machinery > RNA modification > C-to-U RNA editing > PPR-type RNA editing factor activities > RNA editing factor (OTP86) (1):
Horvu_MOREX_2H01G490500

RNA processing > organelle machinery > RNA modification > C-to-U RNA editing > PPR-type RNA editing factor activities > RNA editing factor (ECD1) (1):
Horvu_MOREX_3H01G595500

RNA processing > organelle machinery > RNA modification > C-to-U RNA editing > PPR-type RNA editing factor activities > RNA editing factor (OTP90) (1):
Horvu_MOREX_2H01G236900

RNA processing > organelle machinery > RNA modification > C-to-U RNA editing > PPR-type RNA editing factor activities > RNA editing factor (PPME) (1):
Horvu_MOREX_2H01G123900

RNA processing > organelle machinery > RNA modification > C-to-U RNA editing > PPR-type RNA editing factor activities > RNA editing factor (DOT4) (1):
Horvu_MOREX_3H01G167000

RNA processing > organelle machinery > RNA modification > C-to-U RNA editing > PPR-type RNA editing factor activities > RNA editing factor (MEF8-group) (1):
Horvu_MOREX_3H01G420100

RNA processing > organelle machinery > RNA modification > C-to-U RNA editing > PPR-type RNA editing factor activities > RNA editing factor (PDM2) (1):
- Horvu_MOREX_3H01G289700

RNA processing > organelle machinery > RNA modification > C-to-U RNA editing > PPR-type RNA editing factor activities > RNA editing factor (CWM1) (1):
Horvu_MOREX_3H01G176700

RNA processing > organelle machinery > RNA modification > C-to-U RNA editing > PPR-type RNA editing factor activities > RNA editing factor (CRR2) (1):
Horvu_MOREX_3H01G527200

RNA processing > organelle machinery > RNA modification > C-to-U RNA editing > PPR-type RNA editing factor activities > RNA editing factor (COD1) (1):
- Horvu_MOREX_7H01G081700

RNA processing > organelle machinery > RNA modification > C-to-U RNA editing > PPR-type RNA editing factor activities > RNA editing factor (MEF9) (1):
- Horvu_MOREX_7H01G215800

RNA processing > organelle machinery > RNA modification > C-to-U RNA editing > PPR-type RNA editing factor activities > RNA editing factor (MEF10) (2):
- Horvu_MOREX_2H01G663900
- Horvu_MOREX_3H01G493600

RNA processing > organelle machinery > RNA modification > C-to-U RNA editing > PPR-type RNA editing factor activities > RNA editing factor (MEF11) (1):
- Horvu_MOREX_6H01G189100

Identifier: 16.11.3.3.4
Parent bin: RNA processing > organelle machinery > RNA modification > C-to-U RNA editing
Child terms with annotated genes: RNA processing > organelle machinery > RNA modification > C-to-U RNA editing > PPR-type RNA editing factor activities > RNA editing factor (SLO1) (1); RNA processing > organelle machinery > RNA modification > C-to-U RNA editing > PPR-type RNA editing factor activities > RNA editing factor (MEF12) (1); RNA processing > organelle machinery > RNA modification > C-to-U RNA editing > PPR-type RNA editing factor activities > RNA editing factor (MEF13) (1); RNA processing > organelle machinery > RNA modification > C-to-U RNA editing > PPR-type RNA editing factor activities > RNA editing factor (MEF14) (1); RNA processing > organelle machinery > RNA modification > C-to-U RNA editing > PPR-type RNA editing factor activities > RNA editing factor (MEF18) (1); RNA processing > organelle machinery > RNA modification > C-to-U RNA editing > PPR-type RNA editing factor activities > RNA editing factor (MEF21) (1); RNA processing > organelle machinery > RNA modification > C-to-U RNA editing > PPR-type RNA editing factor activities > RNA editing factor (DYW2) (2); RNA processing > organelle machinery > RNA modification > C-to-U RNA editing > PPR-type RNA editing factor activities > RNA editing factor (SLO2) (1); RNA processing > organelle machinery > RNA modification > C-to-U RNA editing > PPR-type RNA editing factor activities > RNA editing factor (POCO) (1); RNA processing > organelle machinery > RNA modification > C-to-U RNA editing > PPR-type RNA editing factor activities > RNA editing factor (MEF37) (1); RNA processing > organelle machinery > RNA modification > C-to-U RNA editing > PPR-type RNA editing factor activities > RNA editing factor (MEF29) (1); RNA processing > organelle machinery > RNA modification > C-to-U RNA editing > PPR-type RNA editing factor activities > RNA editing factor (REME1) (1); RNA processing > organelle machinery > RNA modification > C-to-U RNA editing > PPR-type RNA editing factor activities > RNA editing factor (REME2/PGL1) (1); RNA processing > organelle machinery > RNA modification > C-to-U RNA editing > PPR-type RNA editing factor activities > RNA editing factor (MEF35) (1); RNA processing > organelle machinery > RNA modification > C-to-U RNA editing > PPR-type RNA editing factor activities > RNA editing factor (OTP72) (2); RNA processing > organelle machinery > RNA modification > C-to-U RNA editing > PPR-type RNA editing factor activities > RNA editing factor (OTP71) (1); RNA processing > organelle machinery > RNA modification > C-to-U RNA editing > PPR-type RNA editing factor activities > RNA editing factor (OTP87) (1); RNA processing > organelle machinery > RNA modification > C-to-U RNA editing > PPR-type RNA editing factor activities > RNA editing factor (MEF32) (1); RNA processing > organelle machinery > RNA modification > C-to-U RNA editing > PPR-type RNA editing factor activities > RNA editing factor (MEF1) (1); RNA processing > organelle machinery > RNA modification > C-to-U RNA editing > PPR-type RNA editing factor activities > RNA editing factor (MEF25) (1); RNA processing > organelle machinery > RNA modification > C-to-U RNA editing > PPR-type RNA editing factor activities > RNA editing factor (SLG1) (1); RNA processing > organelle machinery > RNA modification > C-to-U RNA editing > PPR-type RNA editing factor activities > RNA editing factor (DYW7) (1); RNA processing > organelle machinery > RNA modification > C-to-U RNA editing > PPR-type RNA editing factor activities > RNA editing factor (DEK36) (1); RNA processing > organelle machinery > RNA modification > C-to-U RNA editing > PPR-type RNA editing factor activities > RNA editing factor (GRS1/EMP9) (1); RNA processing > organelle machinery > RNA modification > C-to-U RNA editing > PPR-type RNA editing factor activities > RNA editing factor (SLO4) (1); RNA processing > organelle machinery > RNA modification > C-to-U RNA editing > PPR-type RNA editing factor activities > RNA editing factor (SEL1/PDM1) (1); RNA processing > organelle machinery > RNA modification > C-to-U RNA editing > PPR-type RNA editing factor activities > RNA editing factor (CLB19) (1); RNA processing > organelle machinery > RNA modification > C-to-U RNA editing > PPR-type RNA editing factor activities > RNA editing factor (ECB2/VAC1) (1); RNA processing > organelle machinery > RNA modification > C-to-U RNA editing > PPR-type RNA editing factor activities > RNA editing factor (AEF1) (1); RNA processing > organelle machinery > RNA modification > C-to-U RNA editing > PPR-type RNA editing factor activities > RNA editing factor (CRR21) (1); RNA processing > organelle machinery > RNA modification > C-to-U RNA editing > PPR-type RNA editing factor activities > RNA editing factor (CRR22) (1); RNA processing > organelle machinery > RNA modification > C-to-U RNA editing > PPR-type RNA editing factor activities > RNA editing factor (CRR28) (1); RNA processing > organelle machinery > RNA modification > C-to-U RNA editing > PPR-type RNA editing factor activities > RNA editing factor (ELI1) (1); RNA processing > organelle machinery > RNA modification > C-to-U RNA editing > PPR-type RNA editing factor activities > RNA editing factor (OTP81) (1); RNA processing > organelle machinery > RNA modification > C-to-U RNA editing > PPR-type RNA editing factor activities > RNA editing factor (MEF7) (1); RNA processing > organelle machinery > RNA modification > C-to-U RNA editing > PPR-type RNA editing factor activities > RNA editing factor (OTP85) (1); RNA processing > organelle machinery > RNA modification > C-to-U RNA editing > PPR-type RNA editing factor activities > RNA editing factor (OTP86) (1); RNA processing > organelle machinery > RNA modification > C-to-U RNA editing > PPR-type RNA editing factor activities > RNA editing factor (ECD1) (1); RNA processing > organelle machinery > RNA modification > C-to-U RNA editing > PPR-type RNA editing factor activities > RNA editing factor (OTP90) (1); RNA processing > organelle machinery > RNA modification > C-to-U RNA editing > PPR-type RNA editing factor activities > RNA editing factor (PPME) (1); RNA processing > organelle machinery > RNA modification > C-to-U RNA editing > PPR-type RNA editing factor activities > RNA editing factor (DOT4) (1); RNA processing > organelle machinery > RNA modification > C-to-U RNA editing > PPR-type RNA editing factor activities > RNA editing factor (MEF8-group) (1); RNA processing > organelle machinery > RNA modification > C-to-U RNA editing > PPR-type RNA editing factor activities > RNA editing factor (PDM2) (1); RNA processing > organelle machinery > RNA modification > C-to-U RNA editing > PPR-type RNA editing factor activities > RNA editing factor (CWM1) (1); RNA processing > organelle machinery > RNA modification > C-to-U RNA editing > PPR-type RNA editing factor activities > RNA editing factor (CRR2) (1); RNA processing > organelle machinery > RNA modification > C-to-U RNA editing > PPR-type RNA editing factor activities > RNA editing factor (COD1) (1); RNA processing > organelle machinery > RNA modification > C-to-U RNA editing > PPR-type RNA editing factor activities > RNA editing factor (MEF9) (1); RNA processing > organelle machinery > RNA modification > C-to-U RNA editing > PPR-type RNA editing factor activities > RNA editing factor (MEF10) (2); RNA processing > organelle machinery > RNA modification > C-to-U RNA editing > PPR-type RNA editing factor activities > RNA editing factor (MEF11) (1)
